UDP-alpha-D-glucuronate biosynthesis in Aestuariispira insulae

Class: Nucleotide-sugar biosynthesis. Proteins placed by automatic annotation (unreviewed entries).

Sub-pathway: UDP-alpha-D-glucuronate from UDP-alpha-D-glucose
Step 1 of 1: UDP-glucose 6-dehydrogenase (EC 1.1.1.22). Genes: DFP90_105181 (A0A3D9HJX3)
  UDP-alpha-D-glucose + 2 NAD(+) + H2O = UDP-alpha-D-glucuronate + 2 NADH + 3 H(+) [RHEA:23596]
